γ-glutamyl cycle

Organism: Solanum tuberosum
Source: PotatoCyc_SGN Gramene table (computationally predicted pathway/genome database)

Reactions in order:
1. L-cysteinylglycine + H2O => L-cysteine + glycine (EC 3.4.13.18; RXN-6622)
   no enzyme is linked to this step in the database
   follows step 5
2. 5-oxo-L-proline + 2 H2O + ATP => H+ + L-glutamate + phosphate + ADP (EC 3.5.2.9; 5-OXOPROLINASE-ATP-HYDROLYSING-RXN)
   no enzyme is linked to this step in the database
   follows step 6
[glutathione biosynthesis]
3. L-glutamate + L-cysteine + ATP => γ-L-glutamyl-L-cysteine + ADP + phosphate + H+ (EC 6.3.2.2; GLUTCYSLIG-RXN)
   enzyme: GAMMA-GLUTAMYLCYSTEINE SYNTHETASE, encoded by SGNU271263
4. glycine + γ-L-glutamyl-L-cysteine + ATP => glutathione + ADP + phosphate + H+ (EC 6.3.2.3; GLUTATHIONE-SYN-RXN)
   enzyme: GLUTATHIONE SYNTHETASE, encoded by SGNU277817, SGNU279130, SGNU282685
5. glutathione + a proteinogenic amino acid => an α-(γ-L-glutamyl)-L-amino acid + L-cysteinylglycine (EC 2.3.2.2; RXN-6601)
   no enzyme is linked to this step in the database
6. an α-(γ-L-glutamyl)-L-amino acid => an L-amino acid + 5-oxo-L-proline (EC 4.3.2.9; GAMMA-GLUTAMYLCYCLOTRANSFERASE-RXN)
   no enzyme is linked to this step in the database

Genes (4): SGNU271263, SGNU277817, SGNU279130, SGNU282685

Identifier: PWY-4041
Synonyms: glutathione metabolism
Pathway class: Reductant Biosynthesis
Sub-pathways: glutathione biosynthesis
Evidence in the reference record: computational

Summary (from the reference record of this pathway):
General background: The γ-glutamyl cycle has long been regarded as a glutathione-dependent amino acid transport system across membranes into cells such as L-cysteine, L-methionine, and L-glutamine [PMID 5274454]. Others have considered the cycle as a producer of extracellular signals, i.e. gamma-glutamyl amino acids, that are converted, for example to 5-oxoproline, which activates uptake and/or metabolism of amino acids [PMID 2575355]. In either case it has been demonstrated that the γ-glutamyl cycle links the intracellular glutathione biosynthesis and the consumption of glutathione, which represents the major thiol and reductant in eukaryotic organisms. About the pathway: The first step in the cycle comprises the formation of γ-glutamyl amino acids by cleaving the γ-peptide bond between glutamate and cysteine. The enzyme(s), i.e. γ-glutamyltransferase (GGT - syn. γ-glutamyl transpeptidase, EC 2.3.2.2) has been identified and partially characterized in Arabidopsis thaliana. It has been shown that the two identified genes encoding GGT are differentially expressed indicating variant functions in special tissues [PMID 17316175]. The following steps catalyzed by γ-glutamylcyclotransferase and 5-oxoprolinase producing 5-oxoproline and L-glutamate, respectively. Those enzymes have not yet been characterized in Arabidopsis, but have been shown to be present in plants [PMID 9601076] [PMID 7445678] [PMID 16660609] [PMID 11302195]. The final steps to close the cycle are carried out by glutamate-cysteine ligase and glutathione-synthase. The formation of the amide linkage between cycsteine and glutamate is catalyzed by the glutamate-cysteine ligase; the reaction has been regarded as rate-limiting step in the formation of glutathione and was characterized in Arabidopsis thaliana [PMID 1112810] [PMID 7937837]. Glutathione synthetase is a physiological dimer and catalyzes the ATP-dependent conversion of L-γ-glutamylcysteine to glutathione. The enzyme has been found and characterized in Arabidopsis confirming its molecular function by recombinant expressed protein and functional complementation of glutathione synthase deficient heterologous organisms [PMID 8612643] [PMID 8914526] [PMID 15302873].
